# Renal cell carcinoma - Macaca nemestrina (pig-tailed macaque)
KEGG pathway mni05211
Organism: Macaca nemestrina (pig-tailed macaque) (Eukaryotes > Animals > Mammals > Primates)
Genes are placed on KEGG's reference pathway by orthology. The organism may not use every step.
Class: Human Diseases > Cancer: specific types

Renal cell cancer (RCC) accounts for ~3% of human malignancies and its incidence appears to be rising. Although most cases of RCC seem to occur sporadically, an inherited predisposition to renal cancer accounts for 1-4% of cases. RCC is not a single disease, it has several morphological subtypes. Conventional RCC (clear cell RCC) accounts for ~80% of cases, followed by papillary RCC (10-15%), chromophobe RCC (5%), and collecting duct RCC (<1%). Genes potentially involved in sporadic neoplasms of each particular type are VHL, MET, BHD, and FH respectively. In the absence of VHL, hypoxia-inducible factor alpha (HIF-alpha) accumulates, leading to production of several growth factors, including vascular endothelial growth factor and platelet-derived growth factor. Activated MET mediates a number of biological effects including motility, invasion of extracellular matrix, cellular transformation, prevention of apoptosis and metastasis formation. Loss of functional FH leads to accumulation of fumarate in the cell, triggering inhibition of HPH and preventing targeted pVHL-mediated degradation of HIF-alpha. BHD mutations cause the Birt-Hogg-Dube syndrome and its associated chromophobe, hybrid oncocytic, and conventional (clear cell) RCC.

Interactions and regulation (reference wiring, genes placed by orthology):
- EP300/CREBBP binds HIF1A/EPAS1.
- HIF1A/EPAS1 induces expression of SLC2A1, VEGFA, TGFB1/TGFB2/TGFB3, PDGFB and TGFA.
- EGLN3/EGLN2/EGLN1 activates HIF1A/EPAS1.
- ARNT/ARNT2 binds HIF1A/EPAS1.
- HGF activates MET.
- MET activates GAB1 by phosphorylation.
- MET activates GRB2.
- GRB2 activates SOS1/SOS2.
- GAB1 activates PIK3CB group (PIK3CB, PIK3CD, PIK3CA, PIK3R1, PIK3R2, PIK3R3), CRK/CRKL, PTPN11 and GRB2.
- PTPN11 acts indirectly on MAPK1/MAPK3.
- MAPK1/MAPK3 activates ETS1 and JUN by phosphorylation.
- CRK/CRKL activates RAPGEF1.
- RAPGEF1 activates RAP1A/RAP1B.
- PIK3CB group acts indirectly on AKT3/AKT1/AKT2.
- AKT3/AKT1/AKT2 inhibits BAD.
- BRAF/RAF1/ARAF activates MAP2K1/MAP2K2 by phosphorylation.
- MAP2K1/MAP2K2 activates MAPK1/MAPK3 by phosphorylation.
- RAC1 activates PAK1 group (PAK1, PAK2, PAK3, PAK4, PAK5, PAK6).
- CDC42 activates PAK1 group.
- Fumarate inhibits EGLN3/EGLN2/EGLN1.

Genes:
- PIK3CB (105469947): phosphatidylinositol 4,5-bisphosphate 3-kinase catalytic subunit beta isoform isoform X1 [K00922; EC 2.7.1.153]
- PIK3CD (105478978): phosphatidylinositol 4,5-bisphosphate 3-kinase catalytic subunit delta isoform isoform X1 [K00922; EC 2.7.1.153]
- PIK3CA (105489973): phosphatidylinositol 4,5-bisphosphate 3-kinase catalytic subunit alpha isoform [K00922; EC 2.7.1.153]
- FH (105474650): fumarate hydratase, mitochondrial [K01679; EC 4.2.1.2]
- BAD (105469512): bcl2-associated agonist of cell death [K02158]
- PIK3R1 (105475205): phosphatidylinositol 3-kinase regulatory subunit alpha isoform X1 [K02649]
- PIK3R2 (105488082): LOW QUALITY PROTEIN: phosphatidylinositol 3-kinase regulatory subunit beta [K02649]
- PIK3R3 (105494953): LOW QUALITY PROTEIN: phosphatidylinositol 3-kinase regulatory subunit gamma [K02649]
- ETS1 (105476220): protein C-ets-1 isoform X1 [K02678]
- HRAS (105494134): GTPase HRas isoform X1 [K02833]
- SOS1 (105465416): son of sevenless homolog 1 [K03099]
- SOS2 (105481847): LOW QUALITY PROTEIN: son of sevenless homolog 2 [K03099]
- RBX1 (105464390): E3 ubiquitin-protein ligase RBX1 isoform X1 [K03868; EC 2.3.2.32]
- CUL2 (105495964): cullin 2 [K03870]
- VHL (105477690): von Hippel-Lindau disease tumor supressor [K03871]
- ELOC (105483576): elongin-C isoform X1 [K03872]
- ELOB (105467902): elongin-B [K03873]
- RAP1A (105479203): ras-related protein Rap-1A isoform X1 [K04353]
- GRB2 (105469160): growth factor receptor-bound protein 2 [K04364]
- BRAF (105471274): serine/threonine-protein kinase B-raf isoform X1 [K04365; EC 2.7.11.1]
- RAF1 (105477727): RAF proto-oncogene serine/threonine-protein kinase isoform X1 [K04366; EC 2.7.11.1]
- MAP2K1 (105488275): dual specificity mitogen-activated protein kinase kinase 1 [K04368; EC 2.7.12.2]
- MAP2K2 (105485357): dual specificity mitogen-activated protein kinase kinase 2 isoform X1 [K04369; EC 2.7.12.2]
- MAPK1 (105480656): LOW QUALITY PROTEIN: mitogen-activated protein kinase 1 [K04371; EC 2.7.11.24]
- MAPK3 (105482882): mitogen-activated protein kinase 3 [K04371; EC 2.7.11.24]
- RAC1 (105497946): ras-related C3 botulinum toxin substrate 1 isoform X1 [K04392]
- CDC42 (105494398): cell division control protein 42 homolog isoform X1 [K04393]
- PAK1 (105468800): serine/threonine-protein kinase PAK 1 isoform X1 [K04409; EC 2.7.11.1]
- PAK2 (105470983): LOW QUALITY PROTEIN: serine/threonine-protein kinase PAK 2 [K04410; EC 2.7.11.1]
- CRK (105471621): adapter molecule crk isoform X1 [K04438]
- CRKL (105480670): crk-like protein [K04438]
- JUN (105495146): transcription factor AP-1 [K04448]
- AKT3 (105474669): RAC-gamma serine/threonine-protein kinase isoform X1 [K04456; EC 2.7.11.1]
- AKT1 (105489842): RAC-alpha serine/threonine-protein kinase [K04456; EC 2.7.11.1]
- AKT2 (105495343): RAC-beta serine/threonine-protein kinase isoform X1 [K04456; EC 2.7.11.1]
- EP300 (105464388): histone acetyltransferase p300 [K04498; EC 2.3.1.48]
- CREBBP (105467854): CREB-binding protein isoform X1 [K04498; EC 2.3.1.48]
- MET (105475620): hepatocyte growth factor receptor [K05099; EC 2.7.10.1]
- VEGFA (105489557): vascular endothelial growth factor A isoform X1 [K05448]
- HGF (105475398): hepatocyte growth factor isoform X1 [K05460]
- PAK3 (105490475): serine/threonine-protein kinase PAK 3 isoform X1 [K05733; EC 2.7.11.1]
- PAK4 (105495382): serine/threonine-protein kinase PAK 4 isoform X1 [K05734; EC 2.7.11.1]
- PAK6 (105492409): serine/threonine-protein kinase PAK 6 isoform X1 [K05735; EC 2.7.11.1]
- PAK5 (105481528): serine/threonine-protein kinase PAK 5 [K05736; EC 2.7.11.1]
- RAPGEF1 (105464055): rap guanine nucleotide exchange factor 1 isoform X1 [K06277]
- CDKN1A (105474528): cyclin-dependent kinase inhibitor 1 [K06625]
- PTPN11 (105493385): tyrosine-protein phosphatase non-receptor type 11 isoform X1 [K07293; EC 3.1.3.48]
- SLC2A1 (105494864): solute carrier family 2, facilitated glucose transporter member 1 [K07299]
- KRAS (105492133): GTPase KRas isoform X1 [K07827]
- NRAS (105479146): GTPase NRas [K07828]
- RAP1B (105473408): ras-related protein Rap-1b [K07836]
- HIF1A (105473669): hypoxia-inducible factor 1 alpha [K08268]
- TGFA (105465222): protransforming growth factor alpha [K08774]
- ARAF (105463916): serine/threonine-protein kinase A-Raf isoform X1 [K08845; EC 2.7.11.1]
- EPAS1 (105464962): hypoxia-inducible factor 2 alpha [K09095]
- ARNT (105498242): aryl hydrocarbon receptor nuclear translocator [K09097]
- TFE3 (105493918): transcription factor E3 [K09105]
- EGLN3 (105477953): egl nine homolog 3 [K09592; EC 1.14.11.29]
- EGLN2 (105495320): egl nine homolog 2 [K09592; EC 1.14.11.29]
- EGLN1 (105499175): egl nine homolog 1 isoform X1 [K09592; EC 1.14.11.29]
- GAB1 (105493302): GRB2-associated-binding protein 1 isoform X1 [K09593]
- FLCN (105491074): folliculin isoform X1 [K09594]
- PRCC (105498073): proline-rich protein PRCC [K13105]
- TGFB1 (105495300): transforming growth factor beta-1 [K13375]
- TGFB2 (105493507): transforming growth factor beta-2 isoform X1 [K13376]
- TGFB3 (105495762): transforming growth factor beta-3 [K13377]
- ARNT2 (105493104): aryl hydrocarbon receptor nuclear translocator 2 [K15589]
- PDGFB (105464425): platelet-derived growth factor subunit B [K17386]
